Polypeptide chain elongation in Lawsonella clevelandensis

Class: Protein biosynthesis. Proteins placed by automatic annotation (unreviewed entries).

Other members. Genes: efp (LC603019_00090, A0A0M5L094)
